Organism: Ovis aries

Ligands in cell-cell communication lists:
CCL16: listed by ConnectomeDB2025; inferred from the human pair; PMID 10910894, 11470772
CCL2: listed by ConnectomeDB2025; inferred from the human pair; PMID 7679328
CCL26: listed by ConnectomeDB2025; inferred from the human pair; PMID 15039444
ENSOARG00020021620: listed by ConnectomeDB2025; inferred from the human pair; PMID 11085751, 9687537
ENSOARG00020021765: listed by ConnectomeDB2025; inferred from the human pair; PMID 11170631, 12381680, 9624164
ENSOARG00020021814: listed by ConnectomeDB2025; inferred from the human pair; PMID 12381680
ENSOARG00020033876: listed by ConnectomeDB2025; inferred from the human pair; PMID 9115216
ENSOARG00020034841: listed by ConnectomeDB2025; inferred from the human pair; PMID 9346309, 10660125, 12381680, 9558365, 9886417

Receptor: ENSOARG00020030416